Thiamine biosynthesis in Salinilacihabitans rarus AD-4

Genome GCF_024296665.1 (Euryarchaeota); 7 of 11 orthologous groups present.

- ThiD, Hydroxymethylpyrimidine/phosphomethylpyrimidine kinase (COG0351; EC 2.7.1.49;EC 2.7.4.7): NKG98_RS10215 (WP_254765822.1, 431 aa)
- ThiS, Sulfur carrier protein ThiS (COG2104): NKG98_RS12520 (WP_254766256.1, 76 aa)
- ThiE, Thiamine monophosphate synthase (COG0352; EC 2.5.1.3): NKG98_RS00915 (WP_254767866.1, 214 aa)
- ThiI, Adenylyl- and sulfurtransferase ThiI (COG0301; EC 2.8.1.4): NKG98_RS02285 (WP_254768127.1, 392 aa)
- ThiH, 2-iminoacetate synthase ThiH (COG1060; EC 4.1.99.19): NKG98_RS15555 (WP_254766957.1, 470 aa), NKG98_RS15570 (WP_254766963.1, 361 aa)
- ThiL, Thiamine monophosphate kinase (COG0611; EC 2.7.4.16): NKG98_RS15015 (WP_254766790.1, 288 aa)
- ThiR, Thiamin biosynthesis enzyme, contains thiamin monophosphate synthase domain (COG1992): NKG98_RS00110 (WP_254767710.1, 299 aa), NKG98_RS10215 (WP_254765822.1, 431 aa)
Not found in this genome: ThiC (COG0422), ThiG (COG2022), ThiM (COG2145), ThiN (COG1564)
